Nutrient uptake > nitrogen assimilation > ammonium assimilation > glutamate synthase activities
Fragaria vesca, MapMan bin assignment (PLAZA 5.0)

Identifier: 25.1.4.2
Parent bin: Nutrient uptake > nitrogen assimilation > ammonium assimilation
Child terms with annotated genes: Nutrient uptake > nitrogen assimilation > ammonium assimilation > glutamate synthase activities > Fd-dependent glutamate synthase (Fd-GOGAT) (1); Nutrient uptake > nitrogen assimilation > ammonium assimilation > glutamate synthase activities > NADH-dependent glutamate synthase (NADH-GOGAT) (1)

Nutrient uptake > nitrogen assimilation > ammonium assimilation > glutamate synthase activities > Fd-dependent glutamate synthase (Fd-GOGAT) (1):
- FvH4_6g25460

Nutrient uptake > nitrogen assimilation > ammonium assimilation > glutamate synthase activities > NADH-dependent glutamate synthase (NADH-GOGAT) (1):
FvH4_7g31770
